Cell Envelope Biosynthesis in Acetobacter papayae JCM 25143
Subsystem of EMBL GEMs Acetobacter papayae JCM 25143, a genome-scale metabolic model of Acetobacter papayae JCM 25143. It holds 88 reactions and 15 genes.
The model file names no subsystems; reactions are grouped by the subsystem or pathway that their identifiers have in BiGG, VMH, KEGG or MetaCyc, so a group may be only a fragment of its pathway.

1. 3-oxoacyl-[acyl-carrier-protein] reductase (n-C4:0), EC 1.1.1.100
   Acetoacetyl-ACP + H+ + NADPH <=> (3R)-3-Hydroxyacyl-[acyl-carrier protein] + NADP+  (cytosol)
   Genes: WP_025861331.1 or WP_051543213.1

2. 3-hydroxyacyl-[acyl-carrier-protein] dehydratase (n-C4:0), EC 4.2.1.58
   (3R)-3-Hydroxyacyl-[acyl-carrier protein] => But-2-enoyl-[acyl-carrier protein] + H2O  (cytosol)
   Genes: WP_081773529.1

3. Enoyl-[acyl-carrier-protein] reductase (NADH) (n-C4:0), EC 2.3.1.-
   But-2-enoyl-[acyl-carrier protein] + H+ + NADH => Butyryl-ACP (n-C4:0ACP) + NAD+  (cytosol)
   Genes: WP_025859637.1 or WP_025859763.1

4. 3-oxoacyl-[acyl-carrier-protein] synthase (n-C6:0), EC 2.3.1.86
   Butyryl-ACP (n-C4:0ACP) + H+ + Malonyl-[acyl-carrier protein] => 3-Oxohexanoyl-[acyl-carrier protein] + Acyl carrier protein + CO2  (cytosol)
   Genes: WP_081773417.1

5. 3-oxoacyl-[acyl-carrier-protein] reductase (n-C6:0), EC 2.3.1.86
   3-Oxohexanoyl-[acyl-carrier protein] + H+ + NADPH <=> (R)-3-Hydroxyhexanoyl-[acyl-carrier protein] + NADP+  (cytosol)
   Genes: WP_025861331.1 or WP_051543213.1

6. 3-hydroxyacyl-[acyl-carrier-protein] dehydratase (n-C6:0), EC 4.2.1.59
   (R)-3-Hydroxyhexanoyl-[acyl-carrier protein] => H2O + Trans-Hex-2-enoyl-[acyl-carrier protein]  (cytosol)
   Genes: WP_081773529.1

7. Enoyl-[acyl-carrier-protein] reductase (NADH) (n-C6:0), EC 2.3.1.-
   H+ + NADH + Trans-Hex-2-enoyl-[acyl-carrier protein] => Hexanoyl-ACP (n-C6:0ACP) + NAD+  (cytosol)
   Genes: WP_025859637.1 or WP_025859763.1

8. 3-oxoacyl-[acyl-carrier-protein] synthase (n-C8:0), EC 2.3.1.86
   H+ + Hexanoyl-ACP (n-C6:0ACP) + Malonyl-[acyl-carrier protein] => 3-Oxooctanoyl-[acyl-carrier protein] + Acyl carrier protein + CO2  (cytosol)
   Genes: WP_081773417.1

9. 3-oxoacyl-[acyl-carrier-protein] reductase (n-C8:0), EC 2.3.1.86
   3-Oxooctanoyl-[acyl-carrier protein] + H+ + NADPH <=> (R)-3-Hydroxyoctanoyl-[acyl-carrier protein] + NADP+  (cytosol)
   Genes: WP_025861331.1 or WP_051543213.1

10. 3-hydroxyacyl-[acyl-carrier-protein] dehydratase (n-C8:0), EC 4.2.1.59
   (R)-3-Hydroxyoctanoyl-[acyl-carrier protein] => H2O + Trans-Oct-2-enoyl-[acyl-carrier protein]  (cytosol)
   Genes: WP_081773529.1

11. Enoyl-[acyl-carrier-protein] reductase (NADH) (n-C8:0), EC 2.3.1.-
   H+ + NADH + Trans-Oct-2-enoyl-[acyl-carrier protein] => NAD+ + Octanoyl-ACP (n-C8:0ACP)  (cytosol)
   Genes: WP_025859637.1 or WP_025859763.1

12. 3-oxoacyl-[acyl-carrier-protein] synthase (n-C10:0), EC 2.3.1.86
   H+ + Malonyl-[acyl-carrier protein] + Octanoyl-ACP (n-C8:0ACP) => 3-Oxodecanoyl-[acyl-carrier protein] + Acyl carrier protein + CO2  (cytosol)
   Genes: WP_081773417.1

13. 3-oxoacyl-[acyl-carrier-protein] reductase (n-C10:0), EC 2.3.1.86
   3-Oxodecanoyl-[acyl-carrier protein] + H+ + NADPH <=> (R)-3-Hydroxydecanoyl-[acyl-carrier protein] + NADP+  (cytosol)
   Genes: WP_025861331.1 or WP_051543213.1

14. 3-hydroxyacyl-[acyl-carrier-protein] dehydratase (n-C10:0), EC 4.2.1.59
   (R)-3-Hydroxydecanoyl-[acyl-carrier protein] => H2O + Trans-Dec-2-enoyl-[acyl-carrier protein]  (cytosol)
   Genes: WP_081773529.1

15. Enoyl-[acyl-carrier-protein] reductase (NADH) (n-C10:0), EC 2.3.1.-
   H+ + NADH + Trans-Dec-2-enoyl-[acyl-carrier protein] => Decanoyl-ACP (n-C10:0ACP) + NAD+  (cytosol)
   Genes: WP_025859637.1 or WP_025859763.1

16. 3-oxoacyl-[acyl-carrier-protein] synthase (n-C12:0), EC 2.3.1.86
   Decanoyl-ACP (n-C10:0ACP) + H+ + Malonyl-[acyl-carrier protein] => 3-Oxododecanoyl-[acyl-carrier protein] + Acyl carrier protein + CO2  (cytosol)
   Genes: WP_081773417.1

17. 3-oxoacyl-[acyl-carrier-protein] reductase (n-C12:0), EC 2.3.1.86
   3-Oxododecanoyl-[acyl-carrier protein] + H+ + NADPH <=> (R)-3-Hydroxydodecanoyl-[acyl-carrier protein] + NADP+  (cytosol)
   Genes: WP_025861331.1 or WP_051543213.1

18. 3-hydroxyacyl-[acyl-carrier-protein] dehydratase (n-C12:0), EC 4.2.1.59
   (R)-3-Hydroxydodecanoyl-[acyl-carrier protein] => H2O + Trans-Dodec-2-enoyl-[acyl-carrier protein]  (cytosol)
   Genes: WP_081773529.1

19. Enoyl-[acyl-carrier-protein] reductase (NADH) (n-C12:0), EC 2.3.1.-
   H+ + NADH + Trans-Dodec-2-enoyl-[acyl-carrier protein] => Dodecanoyl-ACP (n-C12:0ACP) + NAD+  (cytosol)
   Genes: WP_025859637.1 or WP_025859763.1

20. 3-oxoacyl-[acyl-carrier-protein] synthase (n-C14:0), EC 2.3.1.86
   Dodecanoyl-ACP (n-C12:0ACP) + H+ + Malonyl-[acyl-carrier protein] => 3-Oxotetradecanoyl-[acyl-carrier protein] + Acyl carrier protein + CO2  (cytosol)
   Genes: WP_081773417.1

21. 3-oxoacyl-[acyl-carrier-protein] reductase (n-C14:0), EC 2.3.1.86
   3-Oxotetradecanoyl-[acyl-carrier protein] + H+ + NADPH <=> (R)-3-Hydroxytetradecanoyl-[acyl-carrier protein] + NADP+  (cytosol)
   Genes: WP_025861331.1 or WP_051543213.1

22. 3-hydroxyacyl-[acyl-carrier-protein] dehydratase (n-C14:0), EC 4.2.1.59
   (R)-3-Hydroxytetradecanoyl-[acyl-carrier protein] => H2O + Trans-Tetradec-2-enoyl-[acyl-carrier protein]  (cytosol)
   Genes: WP_081773529.1

23. Enoyl-[acyl-carrier-protein] reductase (NADH) (n-C14:0), EC 2.3.1.-
   H+ + NADH + Trans-Tetradec-2-enoyl-[acyl-carrier protein] => Myristoyl-ACP (n-C14:0ACP) + NAD+  (cytosol)
   Genes: WP_025859637.1 or WP_025859763.1

24. 3-oxoacyl-[acyl-carrier-protein] synthase (n-C16:0), EC 2.3.1.86
   H+ + Malonyl-[acyl-carrier protein] + Myristoyl-ACP (n-C14:0ACP) => 3-Oxohexadecanoyl-[acyl-carrier protein] + Acyl carrier protein + CO2  (cytosol)
   Genes: WP_081773417.1

25. 3-oxoacyl-[acyl-carrier-protein] reductase (n-C16:0), EC 2.3.1.86
   3-Oxohexadecanoyl-[acyl-carrier protein] + H+ + NADPH <=> R-3-hydroxypalmitoyl-[acyl-carrier protein] + NADP+  (cytosol)
   Genes: WP_025861331.1 or WP_051543213.1

26. 3-hydroxyacyl-[acyl-carrier-protein] dehydratase (n-C16:0), EC 4.2.1.59
   R-3-hydroxypalmitoyl-[acyl-carrier protein] => H2O + Trans-Hexadec-2-enoyl-[acyl-carrier protein]  (cytosol)
   Genes: WP_081773529.1

27. Enoyl-[acyl-carrier-protein] reductase (NADH) (n-C16:0), EC 1.3.1.9
   H+ + NADH + Trans-Hexadec-2-enoyl-[acyl-carrier protein] => NAD+ + Palmitoyl-ACP (n-C16:0ACP)  (cytosol)
   Genes: WP_025859637.1 or WP_025859763.1

28. 3-oxoacyl-[acyl-carrier-protein] synthase (n-C18:0), EC 2.3.1.41
   H+ + Malonyl-[acyl-carrier protein] + Palmitoyl-ACP (n-C16:0ACP) => 3-Oxooctadecanoyl-[acyl-carrier protein] + Acyl carrier protein + CO2  (cytosol)
   Genes: WP_081773417.1

29. 3-oxoacyl-[acyl-carrier-protein] reductase (n-C18:0), EC 1.1.1.100
   3-Oxooctadecanoyl-[acyl-carrier protein] + H+ + NADPH <=> (R)-3-Hydroxyoctadecanoyl-[acyl-carrier protein] + NADP+  (cytosol)
   Genes: WP_025861331.1 or WP_051543213.1

30. 3-hydroxyacyl-[acyl-carrier-protein] dehydratase (n-C18:0), EC 4.2.1.61
   (R)-3-Hydroxyoctadecanoyl-[acyl-carrier protein] => H2O + Trans-octadec-2-enoyl-[acyl-carrier protein]  (cytosol)
   Genes: WP_081773529.1

31. Enoyl-[acyl-carrier-protein] reductase (NADH) (n-C18:0), EC 1.3.1.9
   H+ + NADH + Trans-octadec-2-enoyl-[acyl-carrier protein] => NAD+ + Octadecanoyl-ACP (n-C18:0ACP)  (cytosol)
   Genes: WP_025859637.1 or WP_025859763.1

32. Enoyl-[acyl-carrier-protein] reductase (NADPH) (n-C18:0), EC 1.3.1.10
   H+ + NADPH + Trans-octadec-2-enoyl-[acyl-carrier protein] => NADP+ + Octadecanoyl-ACP (n-C18:0ACP)  (cytosol)
   Genes: WP_025859637.1

33. Acyl-[acyl-carrier-protein] synthetase  (n-C16:0), EC 6.2.1.20
   Acyl carrier protein + ATP + Hexadecanoate (n-C16:0) => AMP + Palmitoyl-ACP (n-C16:0ACP) + Diphosphate  (cytosol)

34. Acyl-[acyl-carrier-protein] synthetase  (n-C16:1)
   Acyl carrier protein + ATP + Hexadecenoate (n-C16:1) => AMP + Cis-hexadec-9-enoyl-[acyl-carrier protein] (n-C16:1) + Diphosphate  (cytosol)

35. 3-oxoacyl-[acyl-carrier-protein] synthase (n-C18:1), EC 2.3.1.179
   H+ + Cis-hexadec-9-enoyl-[acyl-carrier protein] (n-C16:1) + Malonyl-[acyl-carrier protein] => 3-oxo-cis-vacc-11-enoyl-[acyl-carrier protein] + Acyl carrier protein + CO2  (cytosol)
   Genes: WP_081773417.1

36. 3-oxoacyl-[acyl-carrier-protein] reductase (n-C18:1), EC 1.1.1.100
   3-oxo-cis-vacc-11-enoyl-[acyl-carrier protein] + H+ + NADPH => (R)-3-hydroxy-cis-vacc-11-enoyl-[acyl-carrier protein] + NADP+  (cytosol)
   Genes: WP_025861331.1 or WP_051543213.1

37. 3-hydroxyacyl-[acyl-carrier-protein] dehydratase (n-C18:1), EC 4.2.1.61
   (R)-3-hydroxy-cis-vacc-11-enoyl-[acyl-carrier protein] => H2O + Trans-3-cis-11-vacceoyl-[acyl-carrier protein]  (cytosol)
   Genes: WP_081773529.1

38. Enoyl-[acyl-carrier-protein] reductase (NADH) (n-C18:1), EC 1.3.1.9
   H+ + NADH + Trans-3-cis-11-vacceoyl-[acyl-carrier protein] => NAD+ + Cis-octadec-11-enoyl-[acyl-carrier protein] (n-C18:1)  (cytosol)
   Genes: WP_025859637.1 or WP_025859763.1

39. Enoyl-[acyl-carrier-protein] reductase (NADPH) (n-C18:1), EC 1.3.1.10
   H+ + NADPH + Trans-3-cis-11-vacceoyl-[acyl-carrier protein] => NADP+ + Cis-octadec-11-enoyl-[acyl-carrier protein] (n-C18:1)  (cytosol)
   Genes: WP_025859637.1

40. Acyl-[acyl-carrier-protein] synthetase  (n-C12:0), EC 6.2.1.
   Acyl carrier protein + ATP + Dodecanoate (n-C12:0) => AMP + Dodecanoyl-ACP (n-C12:0ACP) + Diphosphate  (cytosol)

41. Enoyl-[acyl-carrier-protein] reductase (NADPH) (n-C16:0), EC 1.3.1.10
   H+ + NADPH + Trans-Hexadec-2-enoyl-[acyl-carrier protein] => NADP+ + Palmitoyl-ACP (n-C16:0ACP)  (cytosol)
   Genes: WP_025859637.1

42. Enoyl-[acyl-carrier-protein] reductase (NADPH) (n-C14:0), EC 2.3.1.86
   H+ + NADPH + Trans-Tetradec-2-enoyl-[acyl-carrier protein] => Myristoyl-ACP (n-C14:0ACP) + NADP+  (cytosol)
   Genes: WP_025859637.1

43. Enoyl-[acyl-carrier-protein] reductase (NADPH) (n-C12:0), EC 2.3.1.86
   H+ + NADPH + Trans-Dodec-2-enoyl-[acyl-carrier protein] => Dodecanoyl-ACP (n-C12:0ACP) + NADP+  (cytosol)
   Genes: WP_025859637.1

44. Enoyl-[acyl-carrier-protein] reductase (NADPH) (n-C10:0), EC 2.3.1.86
   H+ + NADPH + Trans-Dec-2-enoyl-[acyl-carrier protein] => Decanoyl-ACP (n-C10:0ACP) + NADP+  (cytosol)
   Genes: WP_025859637.1

45. Trans-2-decenoyl-ACP isomerase
   Trans-Dec-2-enoyl-[acyl-carrier protein] <=> Cis-dec-3-enoyl-[acyl-carrier protein] (n-C10:1)  (cytosol)
   Genes: WP_081773529.1

46. 3-oxoacyl-[acyl-carrier-protein] synthase (n-C12:1), EC 2.3.1.41
   Cis-dec-3-enoyl-[acyl-carrier protein] (n-C10:1) + H+ + Malonyl-[acyl-carrier protein] => 3-oxo-cis-dodec-5-enoyl-[acyl-carrier protein] + Acyl carrier protein + CO2  (cytosol)
   Genes: WP_081773417.1

47. 3-oxoacyl-[acyl-carrier-protein] reductase (n-C12:1), EC 1.1.1.100
   3-oxo-cis-dodec-5-enoyl-[acyl-carrier protein] + H+ + NADPH => (R)-3-hydroxy-cis-dodec-5-enoyl-[acyl-carrier protein] + NADP+  (cytosol)
   Genes: WP_025861331.1 or WP_051543213.1

48. 3-hydroxyacyl-[acyl-carrier-protein] dehydratase (n-C12:1), EC 4.2.1.61
   (R)-3-hydroxy-cis-dodec-5-enoyl-[acyl-carrier protein] => H2O + Trans-3-cis-5-dodecenoyl-[acyl-carrier protein]  (cytosol)
   Genes: WP_081773529.1

49. Enoyl-[acyl-carrier-protein] reductase (NADH) (n-C12:1), EC 1.3.1.9
   H+ + NADH + Trans-3-cis-5-dodecenoyl-[acyl-carrier protein] => Cis-dodec-5-enoyl-[acyl-carrier protein] (n-C12:1) + NAD+  (cytosol)
   Genes: WP_025859637.1 or WP_025859763.1

50. 3-oxoacyl-[acyl-carrier-protein] synthase (n-C14:1), EC 2.3.1.41
   Cis-dodec-5-enoyl-[acyl-carrier protein] (n-C12:1) + H+ + Malonyl-[acyl-carrier protein] => 3-oxo-cis-myristol-7-eoyl-[acyl-carrier protein] + Acyl carrier protein + CO2  (cytosol)
   Genes: WP_081773417.1

51. 3-oxoacyl-[acyl-carrier-protein] reductase (n-C14:1), EC 1.1.1.100
   3-oxo-cis-myristol-7-eoyl-[acyl-carrier protein] + H+ + NADPH => (R)-3-hydroxy-cis-myristol-7-eoyl-[acyl-carrier protein] + NADP+  (cytosol)
   Genes: WP_025861331.1 or WP_051543213.1

52. 3-hydroxyacyl-[acyl-carrier-protein] dehydratase (n-C14:1), EC 4.2.1.61
   (R)-3-hydroxy-cis-myristol-7-eoyl-[acyl-carrier protein] => H2O + Trans-3-cis-7-myristoleoyl-[acyl-carrier protein]  (cytosol)
   Genes: WP_081773529.1

53. Enoyl-[acyl-carrier-protein] reductase (NADH) (n-C14:1), EC 1.3.1.9
   H+ + NADH + Trans-3-cis-7-myristoleoyl-[acyl-carrier protein] => NAD+ + Cis-tetradec-7-enoyl-[acyl-carrier protein] (n-C14:1)  (cytosol)
   Genes: WP_025859637.1 or WP_025859763.1

54. 3-oxoacyl-[acyl-carrier-protein] synthase (n-C16:1), EC 2.3.1.41
   H+ + Malonyl-[acyl-carrier protein] + Cis-tetradec-7-enoyl-[acyl-carrier protein] (n-C14:1) => 3-oxo-cis-palm-9-eoyl-[acyl-carrier protein] + Acyl carrier protein + CO2  (cytosol)
   Genes: WP_081773417.1

55. 3-oxoacyl-[acyl-carrier-protein] reductase (n-C16:1), EC 1.1.1.100
   3-oxo-cis-palm-9-eoyl-[acyl-carrier protein] + H+ + NADPH => (R)-3-hydroxy-cis-palm-9-eoyl-[acyl-carrier protein] + NADP+  (cytosol)
   Genes: WP_025861331.1 or WP_051543213.1

56. 3-hydroxyacyl-[acyl-carrier-protein] dehydratase (n-C16:1), EC 4.2.1.61
   (R)-3-hydroxy-cis-palm-9-eoyl-[acyl-carrier protein] => H2O + Trans-3-cis-9-palmitoleoyl-[acyl-carrier protein]  (cytosol)
   Genes: WP_081773529.1

57. Enoyl-[acyl-carrier-protein] reductase (NADH) (n-C16:1), EC 1.3.1.9
   H+ + NADH + Trans-3-cis-9-palmitoleoyl-[acyl-carrier protein] => Cis-hexadec-9-enoyl-[acyl-carrier protein] (n-C16:1) + NAD+  (cytosol)
   Genes: WP_025859637.1 or WP_025859763.1

58. Enoyl-[acyl-carrier-protein] reductase (NADPH) (n-C16:1), EC 1.3.1.10
   H+ + NADPH + Trans-3-cis-9-palmitoleoyl-[acyl-carrier protein] => Cis-hexadec-9-enoyl-[acyl-carrier protein] (n-C16:1) + NADP+  (cytosol)
   Genes: WP_025859637.1

59. Enoyl-[acyl-carrier-protein] reductase (NADPH) (n-C14:1), EC 1.3.1.10
   H+ + NADPH + Trans-3-cis-7-myristoleoyl-[acyl-carrier protein] => NADP+ + Cis-tetradec-7-enoyl-[acyl-carrier protein] (n-C14:1)  (cytosol)
   Genes: WP_025859637.1

60. Enoyl-[acyl-carrier-protein] reductase (NADPH) (n-C12:1), EC 1.3.1.10
   H+ + NADPH + Trans-3-cis-5-dodecenoyl-[acyl-carrier protein] => Cis-dodec-5-enoyl-[acyl-carrier protein] (n-C12:1) + NADP+  (cytosol)
   Genes: WP_025859637.1

61. Enoyl-[acyl-carrier-protein] reductase (NADPH) (n-C8:0), EC 2.3.1.86
   H+ + NADPH + Trans-Oct-2-enoyl-[acyl-carrier protein] => NADP+ + Octanoyl-ACP (n-C8:0ACP)  (cytosol)
   Genes: WP_025859637.1

62. Enoyl-[acyl-carrier-protein] reductase (NADPH) (n-C6:0), EC 2.3.1.86
   H+ + NADPH + Trans-Hex-2-enoyl-[acyl-carrier protein] => Hexanoyl-ACP (n-C6:0ACP) + NADP+  (cytosol)
   Genes: WP_025859637.1

63. Enoyl-[acyl-carrier-protein] reductase (NADPH) (n-C4:0), EC 2.3.1.86
   But-2-enoyl-[acyl-carrier protein] + H+ + NADPH => Butyryl-ACP (n-C4:0ACP) + NADP+  (cytosol)
   Genes: WP_025859637.1

64. D-alanine-D-alanine ligase (reversible), EC 6.3.2.4
   2 D-Alanine + ATP <=> ADP + D-Alanyl-D-alanine + H+ + Phosphate  (cytosol)

65. UDP-N-acetylmuramoyl-L-alanyl-D-glutamyl-meso-2,6-diaminopimeloyl-D-alanyl-D-alanine synthetase, EC 6.3.2.10
   D-Alanyl-D-alanine + ATP + UDP-N-acetylmuramoyl-L-alanyl-D-gamma-glutamyl-meso-2,6-diaminopimelate => ADP + H+ + Phosphate + UDP-N-acetylmuramoyl-L-alanyl-D-glutamyl-meso-2,6-diaminopimeloyl-D-alanyl-D-alanine  (cytosol)

66. Phospho-N-acetylmuramoyl-pentapeptide-transferase (meso-2,6-diaminopimelate), EC 2.7.8.13
   Undecaprenyl phosphate + UDP-N-acetylmuramoyl-L-alanyl-D-glutamyl-meso-2,6-diaminopimeloyl-D-alanyl-D-alanine => Undecaprenyl-diphospho-N-acetylmuramoyl-L-alanyl-D-glutamyl-meso-2,6-diaminopimeloyl-D-alanyl-D-alanine + UMP  (cytosol)
   Genes: WP_025861452.1

67. UDP-N-acetylglucosamine-N-acetylmuramyl-(pentapeptide)pyrophosphoryl-undecaprenol N-acetylglucosamine transferase, EC 2.4.1.227
   UDP-N-acetyl-D-glucosamine + Undecaprenyl-diphospho-N-acetylmuramoyl-L-alanyl-D-glutamyl-meso-2,6-diaminopimeloyl-D-alanyl-D-alanine => H+ + Undecaprenyl-diphospho-N-acetylmuramoyl-(N-acetylglucosamine)-L-ala-D-glu-meso-2,6-diaminopimeloyl-D-ala-D-ala + UDP  (cytosol)
   Genes: WP_035371289.1

68. PBP substrate translocator
   Undecaprenyl-diphospho-N-acetylmuramoyl-(N-acetylglucosamine)-L-ala-D-glu-meso-2,6-diaminopimeloyl-D-ala-D-ala [cytosol] <=> Undecaprenyl-diphospho-N-acetylmuramoyl-(N-acetylglucosamine)-L-ala-D-glu-meso-2,6-diaminopimeloyl-D-ala-D-ala [extracellular space]

69. Fatty-acid-CoA thioesterase (tetradecanoate), EC 3.1.2.2
   H2O + Tetradecanoyl-CoA (n-C14:0CoA) => CoA + H+ + Tetradecanoate (n-C14:0)  (cytosol)
   Genes: WP_081773580.1

70. Fatty-acid-CoA thioesterase (hexadecanoate), EC 3.1.2.22
   H2O + Palmitoyl-CoA (n-C16:0CoA) => CoA + H+ + Hexadecanoate (n-C16:0)  (cytosol)
   Genes: WP_081773580.1

71. Fatty-acid-CoA thioesterase (octadecanoate), EC 3.1.2.2
   H2O + Stearoyl-CoA (n-C18:0CoA) => CoA + H+ + Octadecanoate (n-C18:0)  (cytosol)

72. Fatty-acid-CoA thioesterase (octanoate)
   H2O + Octanoyl-CoA (n-C8:0CoA) => CoA + H+ + Octanoate (n-C8:0)  (cytosol)

73. Fatty-acid-CoA ligase (tetradecenoate transport via vectoral Co-A coupling)
   ATP [cytosol] + CoA [cytosol] + H+ [periplasm] + Tetradecenoate (n-C14:1) [periplasm] => AMP [cytosol] + H+ [cytosol] + Diphosphate [cytosol] + Tetradecenoyl-CoA (n-C14:1CoA) [cytosol]

74. Fatty-acid-CoA ligase (hexadecenoate transport via vectoral Co-A coupling)
   ATP [cytosol] + CoA [cytosol] + H+ [periplasm] + Hexadecenoate (n-C16:1) [periplasm] => AMP [cytosol] + H+ [cytosol] + Hexadecenoyl-CoA (n-C16:1CoA) [cytosol] + Diphosphate [cytosol]

75. Fatty-acid-CoA thioesterase (hexadecenoate)
   H2O + Hexadecenoyl-CoA (n-C16:1CoA) => CoA + H+ + Hexadecenoate (n-C16:1)  (cytosol)
   Genes: WP_081773580.1

76. Glucosamine-1-phosphate N-acetyltransferase, EC 2.3.1.157
   Acetyl-CoA + D-Glucosamine 1-phosphate => N-Acetyl-D-glucosamine 1-phosphate + CoA + H+  (cytosol)

77. UDP-N-acetylglucosamine diphosphorylase, EC 2.7.7.23
   N-Acetyl-D-glucosamine 1-phosphate + H+ + UTP => Diphosphate + UDP-N-acetyl-D-glucosamine  (cytosol)

78. UDP-N-acetylglucosamine 1-carboxyvinyltransferase, EC 2.5.1.7
   Phosphoenolpyruvate + UDP-N-acetyl-D-glucosamine => Phosphate + UDP-N-acetyl-3-O-(1-carboxyvinyl)-D-glucosamine  (cytosol)

79. UDP-N-acetylenolpyruvoylglucosamine reductase, EC 1.3.1.98
   H+ + NADPH + UDP-N-acetyl-3-O-(1-carboxyvinyl)-D-glucosamine => NADP+ + UDP-N-acetylmuramate  (cytosol)
   Genes: WP_025861450.1

80. Murein D,D-carboxypeptidase (murein5px4p) (periplasm), EC 3.4.16.4
   H2O + Two disacharide linked murein units, pentapeptide crosslinked tetrapeptide (A2pm->D-ala) (middle of chain) => D-Alanine + Two disacharide linked murein units, tetrapeptide corsslinked tetrapeptide (A2pm->D-ala) (middle of chain)  (extracellular space)
   Genes: WP_051542944.1

81. Murein D,D-carboxypeptidase (murein5px4px4p) (periplasm), EC 3.4.16.4
   H2O + Three disacharide linked murein units (pentapeptide crosslinked tetrapeptide (A2pm->D-ala) tetrapeptide corsslinked tetrapeptide (A2pm->D-ala)) (middle of chain) => D-Alanine + Three disacharide linked murein units (tetrapeptide crosslinked tetrapeptide (A2pm->D-ala) & tetrapeptide corsslinked tetrapeptide (A2pm->D-ala)) (middle of chain)  (extracellular space)
   Genes: WP_051542944.1

82. Murein D,D-carboxypeptidase (murein5p5p) (periplasm), EC 3.4.16.4
   H2O + Two linked disacharide pentapeptide murein units (uncrosslinked, middle of chain) => D-Alanine + Two linked disacharide pentapeptide and tetrapeptide murein units (uncrosslinked, middle of chain)  (extracellular space)
   Genes: WP_051542944.1

83. Murein D,D-carboxypeptidase (murein5p4p) (periplasm), EC 3.4.16.4
   H2O + Two linked disacharide pentapeptide and tetrapeptide murein units (uncrosslinked, middle of chain) => D-Alanine + Two linked disacharide tetrapeptide murein units (uncrosslinked, middle of chain)  (extracellular space)
   Genes: WP_051542944.1

84. Murein D,D-carboxypeptidase (murein5p3p) (periplasm), EC 3.4.16.4
   H2O + Two linked disacharide pentapeptide and tripeptide murein units (uncrosslinked, middle of chain) => D-Alanine + Two linked disacharide tetrapeptide and tripeptide murein units (uncrosslinked, middle of chain)  (extracellular space)
   Genes: WP_051542944.1

85. Myo-inositol 1-phosphatase, EC 3.1.3.25
   H2O + 1D-myo-Inositol 1-phosphate => Myo-Inositol + Phosphate  (cytosol)
   Genes: WP_025859644.1 or WP_025859982.1 or WP_025860453.1

86. Phosphoglucosamine mutase, EC 5.4.2.10
   D-Glucosamine 1-phosphate <=> D-Glucosamine 6-phosphate  (cytosol)

87. Undecaprenyl-diphosphatase
   H2O + Undecaprenyl diphosphate => H+ + Phosphate + Undecaprenyl phosphate  (cytosol)
   Genes: WP_025859627.1

88. Undecaprenyl-diphosphatase (periplasm)
   H2O + Undecaprenyl diphosphate => H+ + Phosphate + Undecaprenyl phosphate  (extracellular space)
   Genes: WP_025859627.1